# Mycolic acid biosynthesis - Vibrio japonicus
KEGG pathway vjp00074
Organism: Vibrio japonicus (Prokaryotes > Bacteria > other Gammaproteobacteria > Vibrio)
Genes are placed on KEGG's reference pathway by orthology. The organism may not use every step.
Class: Metabolism > Lipid metabolism

[Reactions]
  Malonyl-CoA + Acyl-carrier protein => Malonyl-[acyl-carrier protein]. Malonyl-CoA + Acyl-carrier protein <=> CoA + Malonyl-[acyl-carrier protein] (R01626, EC 2.3.1.39). Catalysed by [acyl-carrier-protein] S-malonyltransferase: fabD (NP165_04610).
  Apo-[acyl-carrier protein] => Acyl-carrier protein. CoA + Apo-[acyl-carrier protein] <=> Adenosine 3',5'-bisphosphate + Acyl-carrier protein (R01625, EC 2.7.8.7). Catalysed by holo-[acyl-carrier protein] synthase: acpS (NP165_02380).

[Other genes on the map]
  acpP (NP165_04620): acyl carrier protein [K02078]
